# Phenylalanine metabolism - Actinobacillus arthritidis
KEGG pathway aart00360
Organism: Actinobacillus arthritidis (Prokaryotes > Bacteria > other Gammaproteobacteria > Actinobacillus)
Derived from the reference map by orthology, which does not show that the pathway is active here.
Class: Metabolism > Amino acid metabolism

Reactions:
- Phenylpyruvate <=> L-Phenylalanine. L-Phenylalanine + 2-Oxoglutarate <=> Phenylpyruvate + L-Glutamate (R00694, EC 2.6.1.1, 2.6.1.9). Catalysed by aspartate aminotransferase: NYR89_03620; histidinol-phosphate aminotransferase: hisC (NYR89_03840), hisC (NYR89_06745).
